Organism: Solanum tuberosum
Source: MapMan bin assignment (PLAZA 5.0)

ECHIDNA-YIP complex (4):
LOC102598155, LOC102600353, LOC102600030, LOC102580575

MapMan bin: Vesicle trafficking > exocytic trafficking > secretory vesicle trafficking
Identifier: 22.5.3
Parent bin: Vesicle trafficking > exocytic trafficking
Child terms with annotated genes: Vesicle trafficking > exocytic trafficking > secretory vesicle trafficking > ECHIDNA-YIP trafficking complex (4)
